Glutathione biosynthesis in Pelagibacterium halotolerans B2

Class: Sulfur metabolism. Proteins placed by automatic annotation (unreviewed entries).

Sub-pathway: glutathione from L-cysteine and L-glutamate
Step 2 of 2: glutathione synthase (EC 6.3.2.3). Genes: gshB (KKY_3373, G4R8F7)
  gamma-L-glutamyl-L-cysteine + glycine + ATP = glutathione + ADP + phosphate + H(+) [RHEA:13557]
